Path2Models BMID000000140999: Novobiocin biosynthesis
Organism: Glaciecola sp. (strain 4H-3-7+YE-5)
2 reactions and 4 genes.
The model assigns no subsystems; reactions are grouped by the KEGG pathway of their KEGG reaction, so a group may be only a fragment of its pathway. Arrows are two-way because the pipeline did not curate directions.

- 2-oxoglutarate + L-tyrosine zwitterion <=> 3-(4-hydroxyphenyl)pyruvate + L-glutamate in the intracellular. L-tyrosine:2-oxoglutarate aminotransferase (EC 2.6.1.1, 2.6.1.5, 2.6.1.57, 2.6.1.9), encoded by Glaag_0274 or Glaag_1441 or MetaCyc_GH3Q_280_MONOMER. KEGG R00734.
- prephenate + NAD(+) <=> NADH(2-) + CO(2) + 3-(4-hydroxyphenyl)pyruvate in the intracellular. Prephenate:NAD+ oxidoreductase(decarboxylating) (EC 1.3.1.12, 1.3.1.43, 1.3.1.52), encoded by Glaag_2741. KEGG R01728.